4 hydroxyphenylacetate catabolism in Caballeronia glebae
Subsystem of EMBL GEMs Caballeronia glebae, a genome-scale metabolic model of Caballeronia glebae. It holds 7 reactions and 7 genes.
The model file names no subsystems; reactions are grouped by the subsystem or pathway that their identifiers have in BiGG, VMH, KEGG or MetaCyc, so a group may be only a fragment of its pathway.

reaction | equation | compartment | EC | gene rule | PMID
4 hydroxyphenylacetate 3 monooxygenase FADH2 | FADH2 + O2 + 4-Hydroxyphenylacetate → FAD + H2O + 3-4-Dihydroxyphenylacetate | cytosol | 1.14.14.9 | WP_086972536.1 | -
3 4 dihydroxyphenylacetate 2 3 dioxygenase | O2 + 3-4-Dihydroxyphenylacetate → H+ + 2-Hydroxy-5-carboxymethylmuconate-Semialdehyde | cytosol | 1.13.11.15 | - | -
4 carboxy 2 hydroxymuconate 6 semialdehyde dehydrogenase | H2O + NAD+ + 2-Hydroxy-5-carboxymethylmuconate-Semialdehyde → 2 H+ + NADH + 5-Carboxymethyl-2-hydroxymuconate | cytosol | 1.2.1.60 | WP_086968748.1 | -
4 hydroxyphenylacetate 3 monooxygenase nadh | H+ + NADH + O2 + 4-Hydroxyphenylacetate → H2O + NAD+ + 3-4-Dihydroxyphenylacetate | cytosol | 1.14.14.9 | WP_086971480.1 or WP_086972536.1 or WP_086972538.1 | -
5 carboxy 2 oxohept 3 enedioate decarboxylation | H+ + 5-Carboxy-2-oxohept-3-enedioate → CO2 + 2-Hydroxyhepta-2-4-dienedioate | cytosol | - | WP_086970465.1 or WP_086972153.1 | -
2hh24dd hydratase | H2O + 2-Hydroxyhepta-2-4-dienedioate → 4-Hydroxy-2-ketopimelate | cytosol | - | - | -
4h2kpi Lyase | 4-Hydroxy-2-ketopimelate → Pyruvate + Succinic semialdehyde | cytosol | 4.1.2.52 | WP_086966782.1 | -